Organism: Ruegeria conchae. Proteins placed by automatic annotation (unreviewed entries).

Sub-pathway: pyridoxine 5'-phosphate from D-erythrose 4-phosphate
Step 4 of 5: 4-hydroxythreonine-4-phosphate dehydrogenase (EC 1.1.1.262). Genes: pdxA (CLV75_0831, A0A497ZUE5)
  4-(phosphooxy)-L-threonine + NAD(+) = 3-amino-2-oxopropyl phosphate + CO2 + NADH [RHEA:32275]
Step 5 of 5: pyridoxine 5'-phosphate synthase (EC 2.6.99.2). Genes: pdxJ (CLV75_1803, A0A497ZQR2)
  3-amino-2-oxopropyl phosphate + 1-deoxy-D-xylulose 5-phosphate = pyridoxine 5'-phosphate + phosphate + 2 H2O + H(+) [RHEA:15265]

Pathway: pyridoxine 5'-phosphate biosynthesis (cofactor biosynthesis) in Ruegeria conchae.
